Organism: Panicum hallii
Source: MapMan bin assignment (PLAZA 5.0)

Genes assigned to this bin (1):
- Pahal.2G217800

MapMan bin: RNA biosynthesis > RNA polymerase II-dependent transcription > transcription co-activation > TFIId complex > component TAF15
Identifier: 15.3.4.2.10
Parent bin: RNA biosynthesis > RNA polymerase II-dependent transcription > transcription co-activation > TFIId complex
